Lipoprotein biosynthesis (diacylglyceryl transfer) in Thermincola carboxydiphila

Class: Protein modification. Proteins placed by automatic annotation (unreviewed entries).

Member: phosphatidylglycerol--prolipoprotein diacylglyceryl transferase (EC 2.5.1.145). Genes: lgt (Tfer_1503, A0A0L6W339), lgt (Tfer_0787, A0A0L6W5F8)
  L-cysteinyl-[prolipoprotein] + a 1,2-diacyl-sn-glycero-3-phospho-(1'-sn-glycerol) = an S-1,2-diacyl-sn-glyceryl-L-cysteinyl-[prolipoprotein] + sn-glycerol 1-phosphate + H(+) [RHEA:56712]
